Arginine and proline metabolism - Dictyoglomus thermophilum
KEGG pathway dth00330
Organism: Dictyoglomus thermophilum (Prokaryotes > Bacteria > Dictyoglomota > Dictyoglomus)
Derived from the reference map by orthology, which does not show that the pathway is active here.
Class: Metabolism > Amino acid metabolism

Proline biosynthesis, glutamate => proline (module M00015, complete in this genome)
1. L-Glutamate => L-Glutamyl 5-phosphate. ATP + L-Glutamate <=> ADP + L-Glutamyl 5-phosphate (R00239, EC 2.7.2.11). Catalysed by glutamate 5-kinase: proB (DICTH_0676).
2. L-Glutamyl 5-phosphate => L-Glutamate 5-semialdehyde. L-Glutamate 5-semialdehyde + Orthophosphate + NADP+ <=> L-Glutamyl 5-phosphate + NADPH + H+ (R03313, EC 1.2.1.41). Catalysed by glutamate-5-semialdehyde dehydrogenase: proA (DICTH_1187).
3. L-Glutamate 5-semialdehyde <=> (S)-1-Pyrroline-5-carboxylate. L-Glutamate 5-semialdehyde <=> (S)-1-Pyrroline-5-carboxylate + H2O (R03314). Non-enzymatic.
4. (S)-1-Pyrroline-5-carboxylate <=> L-Proline. L-Proline + NADP+ <=> (S)-1-Pyrroline-5-carboxylate + NADPH + H+ (R01251, EC 1.5.1.2). Catalysed by pyrroline-5-carboxylate reductase: proC (DICTH_1188).

Polyamine biosynthesis, arginine => agmatine => putrescine => spermidine (module M00133, partly present)
1. L-Arginine => Agmatine. Reaction R00566. No gene is listed for this step.
2. Agmatine => Putrescine. Reaction R01157. No gene is listed for this step.
3. New starting compound: S-Adenosyl-L-methionine => S-Adenosylmethioninamine. S-Adenosyl-L-methionine + H+ <=> S-Adenosylmethioninamine + CO2 (R00178, EC 4.1.1.50). Catalysed by S-adenosylmethionine decarboxylase: DICTH_1309, DICTH_1351.
4. S-Adenosylmethioninamine + Putrescine => Spermidine. S-Adenosylmethioninamine + Putrescine <=> 5'-Methylthioadenosine + Spermidine (R01920, EC 2.5.1.16). Catalysed by spermidine synthase: DICTH_1287, DICTH_1350.

Further reactions
  (S)-1-Pyrroline-5-carboxylate <=> L-Proline. L-Proline + NAD+ <=> (S)-1-Pyrroline-5-carboxylate + NADH + H+ (R01248, EC 1.5.1.2). Catalysed by pyrroline-5-carboxylate reductase: proC.
  N1-(3-Aminopropyl)agmatine => Urea + Spermidine. N1-(3-Aminopropyl)agmatine + H2O <=> Spermidine + Urea (R10347, EC 3.5.3.24). Catalysed by N1-aminopropylagmatine ureohydrolase: DICTH_1308.
  Creatinine <=> Creatine. Creatinine + H2O <=> Creatine (R01884, EC 3.5.2.10). Catalysed by creatinine amidohydrolase: DICTH_0463.
  L-1-Pyrroline-3-hydroxy-5-carboxylate => Hydroxyproline. Hydroxyproline + NAD+ <=> L-1-Pyrroline-3-hydroxy-5-carboxylate + NADH + H+ (R03291, EC 1.5.1.2). Catalysed by pyrroline-5-carboxylate reductase: proC.
  L-1-Pyrroline-3-hydroxy-5-carboxylate => Hydroxyproline. Hydroxyproline + NADP+ <=> L-1-Pyrroline-3-hydroxy-5-carboxylate + NADPH + H+ (R03293, EC 1.5.1.2). Catalysed by pyrroline-5-carboxylate reductase: proC.

Modules complete in this genome
  Proline biosynthesis, glutamate => proline (M00015)
